# Methane metabolism - Leptospira mgodei
KEGG pathway lmgo00680
Organism: Leptospira mgodei (Prokaryotes > Bacteria > Spirochaetota > Leptospira)
Derived from the reference map by orthology, which does not show that the pathway is active here.
Only part of this genome's gene assignments is listed here.
Class: Metabolism > Energy metabolism

Serine biosynthesis, glycerate-3P => serine (module M00020, complete in this genome):
1. 3-Phospho-D-glycerate => 3-Phosphonooxypyruvate. 3-Phospho-D-glycerate + NAD+ <=> 3-Phosphonooxypyruvate + NADH + H+ (R01513, EC 1.1.1.95). Catalysed by D-3-phosphoglycerate dehydrogenase / 2-oxoglutarate reductase: AB3N62_09955.
2. 3-Phosphonooxypyruvate => O-Phospho-L-serine. O-Phospho-L-serine + 2-Oxoglutarate <=> 3-Phosphonooxypyruvate + L-Glutamate (R04173, EC 2.6.1.52). Catalysed by phosphoserine aminotransferase: serC (AB3N62_11965).
3. O-Phospho-L-serine => L-Serine. O-Phospho-L-serine + H2O <=> L-Serine + Orthophosphate (R00582, EC 3.1.3.3). Catalysed by phosphoserine phosphatase: serB (AB3N62_03960).

Further reactions:
  Glycine => L-Serine. 5,10-Methylenetetrahydrofolate + Glycine + H2O <=> Tetrahydrofolate + L-Serine (R00945, EC 2.1.2.1). Catalysed by glycine hydroxymethyltransferase: glyA (AB3N62_04855).
  2-Phospho-D-glycerate <=> Phosphoenolpyruvate. 2-Phospho-D-glycerate <=> Phosphoenolpyruvate + H2O (R00658, EC 4.2.1.11). Catalysed by enolase 1/2/3: eno (AB3N62_08330).
  Acetate <=> Acetyl-CoA. ATP + Acetate + CoA <=> AMP + Diphosphate + Acetyl-CoA (R00235, EC 6.2.1.1). Catalysed by acetyl-CoA synthetase: acs (AB3N62_17315).
  D-Fructose 1,6-bisphosphate => D-Fructose 6-phosphate. D-Fructose 1,6-bisphosphate + H2O <=> D-Fructose 6-phosphate + Orthophosphate (R00762, EC 3.1.3.11). Catalysed by fructose-1,6-bisphosphatase I: fbp (AB3N62_07600).
  D-Fructose 6-phosphate => D-Fructose 1,6-bisphosphate. ATP + D-Fructose 6-phosphate <=> ADP + D-Fructose 1,6-bisphosphate (R00756, EC 2.7.1.11). Catalysed by 6-phosphofructokinase 1: AB3N62_18310.
  L-Serine => 5,10-Methylenetetrahydromethanopterin. L-Serine + 5,6,7,8-Tetrahydromethanopterin <=> 5,10-Methylenetetrahydromethanopterin + Glycine + H2O (R09099, EC 2.1.2.1). Catalysed by glycine hydroxymethyltransferase: glyA.
  2-Phospho-D-glycerate <=> 3-Phospho-D-glycerate (R01518, EC 5.4.2.12). Catalysed by 2,3-bisphosphoglycerate-independent phosphoglycerate mutase: gpmI (AB3N62_02300).

Modules complete in this genome:
  Serine biosynthesis, glycerate-3P => serine (M00020)
